Lysine metabolism in Thermoanaerobacter pseudethanolicus ATCC 33223
Subsystem of AGORA2 Thermoanaerobacter pseudethanolicus ATCC 33223, a genome-scale metabolic model of Thermoanaerobacter pseudethanolicus ATCC 33223, version 2.01. It holds 7 reactions and 6 genes.

1. Acetyl-L,L-diaminopimelate aminotransferase, EC 2.6.1.-
   2-Oxoglutarate + N6-Acetyl-LL-2,6-diaminoheptanedioate ⇌ N Acetyl L 2 amino 6 oxopimelate + L-glutamate  (cytosol)
   Genes: TETH39_RS10100

2. N-acetyl-L,L-diaminopimelate deacetylase irreversible
   H2O + N6-Acetyl-LL-2,6-diaminoheptanedioate → LL-2,6-Diaminoheptanedioate + Acetate  (cytosol)
   Genes: TETH39_RS08690

3. diaminopimelate epimerase, EC 5.1.1.7
   LL-2,6-Diaminoheptanedioate ⇌ meso-2,6-Diaminoheptanedioate  (cytosol)
   Genes: TETH39_RS06745

4. diaminopimelate decarboxylase, EC 4.1.1.20
   meso-2,6-Diaminoheptanedioate + H+ → CO2 + L-lysine  (cytosol)
   Genes: TETH39_RS02870

5. lysine decarboxylase, EC 4.1.1.18
   H+ + L-lysine → 1,5-Diaminopentane + CO2  (cytosol)
   Genes: TETH39_RS05095

6. homocitrate synthase, EC 2.3.3.14
   Acetyl-CoA + 2-Oxoglutarate + H2O → CoA + H+ + Homocitrate  (cytosol)
   Genes: TETH39_RS09295

7. L-2-Amino-6-oxopimelate conversion to 2,3,4,5-Tetrahydrodipicolinate (spontaneous)
   L-2-Amino-6-oxopimelate → H2O + H+ + 2,3,4,5-Tetrahydrodipicolinate  (cytosol)

Genes: TETH39_RS10100, TETH39_RS08690, TETH39_RS02870, TETH39_RS06745, TETH39_RS09295, TETH39_RS05095